# Lysine degradation - Ursus americanus (American black bear)
KEGG pathway uar00310
Organism: Ursus americanus (American black bear) (Eukaryotes > Animals > Mammals > Carnivora)
Genes are placed on KEGG's reference pathway by orthology. The organism may not use every step.
Class: Metabolism > Amino acid metabolism

[Lysine degradation, lysine => saccharopine => acetoacetyl-CoA (module M00032, complete in this genome)]
1. L-Lysine => N6-(L-1,3-Dicarboxypropyl)-L-lysine. N6-(L-1,3-Dicarboxypropyl)-L-lysine + NADP+ + H2O <=> L-Lysine + 2-Oxoglutarate + NADPH + H+ (R00716, EC 1.5.1.8). Catalysed by alpha-aminoadipic semialdehyde synthase: AASS (123789016).
2. N6-(L-1,3-Dicarboxypropyl)-L-lysine <=> L-2-Aminoadipate 6-semialdehyde. N6-(L-1,3-Dicarboxypropyl)-L-lysine + NAD+ + H2O <=> L-Glutamate + L-2-Aminoadipate 6-semialdehyde + NADH + H+ (R02313, EC 1.5.1.9). Catalysed by alpha-aminoadipic semialdehyde synthase: AASS.
3. L-2-Aminoadipate 6-semialdehyde => L-2-Aminoadipate. L-2-Aminoadipate 6-semialdehyde + NAD+ + H2O <=> L-2-Aminoadipate + NADH + H+ (R03102, EC 1.2.1.31). Catalysed by aldehyde dehydrogenase family 7 member A1: ALDH7A1 (123790399). Alternatively: L-2-Aminoadipate 6-semialdehyde + NADP+ + H2O <=> L-2-Aminoadipate + NADPH + H+ (R03103, EC 1.2.1.31). Catalysed by aldehyde dehydrogenase family 7 member A1: ALDH7A1.
4. L-2-Aminoadipate <=> 2-Oxoadipate. L-2-Aminoadipate + 2-Oxoglutarate <=> 2-Oxoadipate + L-Glutamate (R01939, EC 2.6.1.39). Catalysed by kynurenine/2-aminoadipate aminotransferase: AADAT (123793588).
5. 2-Oxoadipate + Enzyme N6-(lipoyl)lysine => [Dihydrolipoyllysine-residue succinyltransferase] S-glutaryldihydrolipoyllysine. 2-Oxoadipate + Enzyme N6-(lipoyl)lysine <=> [Dihydrolipoyllysine-residue succinyltransferase] S-glutaryldihydrolipoyllysine + CO2 (R01940, EC 1.2.4.-). Catalysed by 2-oxoadipate dehydrogenase E1 component: DHTKD1 (123789980). Alternatively: 2-Oxoadipate + Thiamin diphosphate <=> 4-Carboxy-1-hydroxybutyryl-ThPP + CO2 (R13166, EC 1.2.4.-). Catalysed by 2-oxoadipate dehydrogenase E1 component: DHTKD1. Then: 4-Carboxy-1-hydroxybutyryl-ThPP + Enzyme N6-(lipoyl)lysine <=> [Dihydrolipoyllysine-residue succinyltransferase] S-glutaryldihydrolipoyllysine + Thiamin diphosphate (R13167, EC 1.2.4.-). Catalysed by 2-oxoadipate dehydrogenase E1 component: DHTKD1.
6. [Dihydrolipoyllysine-residue succinyltransferase] S-glutaryldihydrolipoyllysine => Glutaryl-CoA. Glutaryl-CoA + Enzyme N6-(dihydrolipoyl)lysine <=> CoA + [Dihydrolipoyllysine-residue succinyltransferase] S-glutaryldihydrolipoyllysine (R02571, EC 2.3.1.61). Catalysed by 2-oxoglutarate dehydrogenase E2 component (dihydrolipoamide succinyltransferase): DLST (123798979).
Alternative to steps 5-6: 2-Oxoadipate => Glutaryl-CoA. 2-Oxoadipate + CoA + NAD+ <=> Glutaryl-CoA + CO2 + NADH + H+ (R01933, EC 1.2.1.-). Catalysed by dihydrolipoyl dehydrogenase: DLD (123789410); 2-oxoglutarate dehydrogenase E2 component (dihydrolipoamide succinyltransferase): DLST; 2-oxoadipate dehydrogenase E1 component: DHTKD1.
7. New starting compound: Enzyme N6-(dihydrolipoyl)lysine => Enzyme N6-(lipoyl)lysine. Enzyme N6-(dihydrolipoyl)lysine + NAD+ <=> Enzyme N6-(lipoyl)lysine + NADH + H+ (R07618, EC 1.8.1.4). Catalysed by dihydrolipoyl dehydrogenase: DLD.
8. From the product of step 6: Glutaryl-CoA => Crotonoyl-CoA. Glutaryl-CoA + Electron-transferring flavoprotein <=> Crotonoyl-CoA + Reduced electron-transferring flavoprotein + CO2 (R02488, EC 1.3.8.6). Catalysed by glutaryl-CoA dehydrogenase: GCDH (123777734).
9. Crotonoyl-CoA => (S)-3-Hydroxybutanoyl-CoA. (S)-3-Hydroxybutanoyl-CoA <=> Crotonoyl-CoA + H2O (R03026, EC 4.2.1.17). Catalysed by enoyl-CoA hydratase: ECHS1 (123800011); enoyl-CoA hydratase / 3-hydroxyacyl-CoA dehydrogenase / 3,2-trans-enoyl-CoA isomerase: EHHADH (123778934); enoyl-CoA hydratase / long-chain 3-hydroxyacyl-CoA dehydrogenase: HADHA (123799939).
10. (S)-3-Hydroxybutanoyl-CoA <=> Acetoacetyl-CoA. (S)-3-Hydroxybutanoyl-CoA + NAD+ <=> Acetoacetyl-CoA + NADH + H+ (R01975, EC 1.1.1.35). Catalysed by 3-hydroxyacyl-CoA dehydrogenase: HADH (123793376); enoyl-CoA hydratase / 3-hydroxyacyl-CoA dehydrogenase / 3,2-trans-enoyl-CoA isomerase: EHHADH.

[Further reactions]
Acetoacetyl-CoA => Acetyl-CoA. 2 Acetyl-CoA <=> CoA + Acetoacetyl-CoA (R00238, EC 2.3.1.9). Catalysed by acetyl-CoA C-acetyltransferase: ACAT1 (123792531), ACAT2 (123797503).
L-Pipecolate => (S)-2,3,4,5-Tetrahydropyridine-2-carboxylate. L-Pipecolate + Oxygen <=> (S)-2,3,4,5-Tetrahydropyridine-2-carboxylate + Hydrogen peroxide (R02204, EC 1.5.3.7). Catalysed by sarcosine oxidase / L-pipecolate oxidase: PIPOX (123777004).
Protein lysine => Procollagen 5-hydroxy-L-lysine. Protein lysine + 2-Oxoglutarate + Oxygen <=> Procollagen 5-hydroxy-L-lysine + Succinate + CO2 (R03376, EC 1.14.11.4). Catalysed by procollagen-lysine,2-oxoglutarate 5-dioxygenase 1: PLOD1 (123779622); procollagen-lysine,2-oxoglutarate 5-dioxygenase 2: PLOD2 (123802534); lysyl hydroxylase/galactosyltransferase/glucosyltransferase: PLOD3 (123777278).
Procollagen 5-hydroxy-L-lysine => 5-(D-Galactosyloxy)-L-lysine-procollagen. UDP-alpha-D-galactose + Procollagen 5-hydroxy-L-lysine <=> UDP + 5-(D-Galactosyloxy)-L-lysine-procollagen (R03380, EC 2.4.1.50). Catalysed by collagen beta-1,O-galactosyltransferase: COLGALT1 (123779915), COLGALT2 (123801382); lysyl hydroxylase/galactosyltransferase/glucosyltransferase: PLOD3.
L-Hydroxylysine => 5-Phosphooxy-L-lysine. GTP + L-Hydroxylysine <=> GDP + 5-Phosphooxy-L-lysine (R03378, EC 2.7.1.81). Catalysed by hydroxylysine kinase: HYKK (123796869).
5-Phosphooxy-L-lysine => L-2-Aminoadipate 6-semialdehyde. 5-Phosphooxy-L-lysine + H2O <=> L-2-Aminoadipate 6-semialdehyde + Ammonia + Orthophosphate (R10270, EC 4.2.3.134). Catalysed by 5-phosphonooxy-L-lysine phospho-lyase: PHYKPL (123790469).
Protein lysine => Protein N6-methyl-L-lysine. Protein lysine + S-Adenosyl-L-methionine <=> Protein N6-methyl-L-lysine + S-Adenosyl-L-homocysteine (R03875, EC 2.1.1.354, 2.1.1.355, 2.1.1.356, 2.1.1.357, 2.1.1.359, 2.1.1.360, 2.1.1.361, 2.1.1.364, 2.1.1.367, 2.1.1.370, 2.1.1.371, 2.1.1.60). Catalysed by [histone H3]-lysine9 N-methyltransferase (ecotropic virus integration site 1 protein): MECOM (123786368); [histone H3]-lysine4 N-trimethyltransferase ASH1L: ASH1L (123783381); [histone H3]-lysine4 N-trimethyltransferase MLL1: KMT2A (123792623); [histone H3]-lysine4 N-trimethyltransferase MLL2: KMT2D (123794786); [histone H3]-lysine4 N-trimethyltransferase MLL3: KMT2C (123788754); [histone H3]-lysine4 N-trimethyltransferase MLL5: KMT2E (123789383); [histone H3]-lysine9 N-trimethyltransferase SUV39H: SUV39H2 (123785960), SUV39H1 (123790887); [histone H3]-lysine9 N-trimethyltransferase EHMT: EHMT2 (123790982), EHMT1 (123796293); [histone H3]-lysine4 N-trimethyltransferase SETD1: SETD1B (123779442), SETD1A (123784667); [histone H3]-lysine36 N-trimethyltransferase: SETD2 (123779799); [histone H3]-lysine36 N-dimethyltransferase NSD2: NSD2 (123777858); [histone H3]-lysine4 N-dimethyltransferase / [histone H3]-lysine27 N-dimethyltransferase: NSD3 (123780424); [histone H3]-lysine4/36 N-trimethyltransferase SMYD: SMYD2 (123776185), SMYD3 (123791483), SMYD1 (123799714); [histone H3]-lysine79 N-trimethyltransferase: DOT1L (123793993); [histone H4]-lysine20 N-methyltransferase SETD8: KMT5A (123779868); [histone H3]-lysine27 N-trimethyltransferase EZH2: EZH2 (123788819); [histone H3]-lysine4 N-methyltransferase: SETD7 (123793270); [histone H3]-lysine9 N-trimethyltransferase PRDM2: PRDM2 (123779625); [histone H3]-lysine36 N-dimethyltransferase SETMAR: 123799162; [histone H3]-lysine4 N-trimethyltransferase MLL4: KMT2B (123793892); [histone H3]-lysine36 N-dimethyltransferase NSD1: NSD1 (123792255); [histone H3]-lysine27 N-trimethyltransferase EZH1: EZH1 (123781811); [histone H3]-lysine9 N-trimethyltransferase SETDB2: PHF11 (123791856); calmodulin-lysine N-methyltransferase: CAMKMT (123775966); [histone H4]-lysine20 N-methyltransferase PRDM6: PRDM6 (123790588); [histone H3]-lysine4 N-trimethyltransferase PRDM7/9: PRDM7 (123776640); [histone H3]-lysine9 N-methyltransferase: PRDM16 (123796137).
Protein N6-methyl-L-lysine => Protein N6,N6-dimethyl-L-lysine. S-Adenosyl-L-methionine + Protein N6-methyl-L-lysine <=> S-Adenosyl-L-homocysteine + Protein N6,N6-dimethyl-L-lysine (R04866, EC 2.1.1.354, 2.1.1.355, 2.1.1.356, 2.1.1.357, 2.1.1.359, 2.1.1.360, 2.1.1.362, 2.1.1.370, 2.1.1.371, 2.1.1.60). Catalysed by [histone H3]-lysine4 N-trimethyltransferase ASH1L: ASH1L; [histone H3]-lysine4 N-trimethyltransferase MLL1: KMT2A; [histone H3]-lysine4 N-trimethyltransferase MLL2: KMT2D; [histone H3]-lysine4 N-trimethyltransferase MLL3: KMT2C; [histone H3]-lysine4 N-trimethyltransferase MLL5: KMT2E; [histone H3]-lysine9 N-trimethyltransferase SUV39H: SUV39H2, SUV39H1; [histone H3]-lysine9 N-trimethyltransferase EHMT: EHMT2, EHMT1; [histone H3]-lysine4 N-trimethyltransferase SETD1: SETD1B, SETD1A; [histone H3]-lysine36 N-trimethyltransferase: SETD2; [histone H3]-lysine36 N-dimethyltransferase NSD2: NSD2; [histone H3]-lysine4 N-dimethyltransferase / [histone H3]-lysine27 N-dimethyltransferase: NSD3; [histone H3]-lysine4/36 N-trimethyltransferase SMYD: SMYD2, SMYD3, SMYD1; [histone H3]-lysine79 N-trimethyltransferase: DOT1L; [histone H4]-N-methyl-L-lysine20 N-methyltransferase: KMT5B (123778528), KMT5C (123786942); [histone H3]-lysine27 N-trimethyltransferase EZH2: EZH2; [histone H3]-lysine9 N-trimethyltransferase PRDM2: PRDM2; [histone H3]-lysine36 N-dimethyltransferase SETMAR: 123799162; [histone H3]-lysine4 N-trimethyltransferase MLL4: KMT2B; [histone H3]-lysine36 N-dimethyltransferase NSD1: NSD1; [histone H3]-lysine27 N-trimethyltransferase EZH1: EZH1; [histone H3]-lysine9 N-trimethyltransferase SETDB2: PHF11; calmodulin-lysine N-methyltransferase: CAMKMT; [histone H3]-lysine4 N-trimethyltransferase PRDM7/9: PRDM7.
Protein N6,N6-dimethyl-L-lysine => Protein N6,N6,N6-trimethyl-L-lysine. S-Adenosyl-L-methionine + Protein N6,N6-dimethyl-L-lysine <=> S-Adenosyl-L-homocysteine + Protein N6,N6,N6-trimethyl-L-lysine (R04867, EC 2.1.1.354, 2.1.1.355, 2.1.1.356, 2.1.1.359, 2.1.1.360, 2.1.1.366, 2.1.1.60). Catalysed by [histone H3]-lysine4 N-trimethyltransferase ASH1L: ASH1L; [histone H3]-lysine4 N-trimethyltransferase MLL1: KMT2A; [histone H3]-lysine4 N-trimethyltransferase MLL2: KMT2D; [histone H3]-lysine4 N-trimethyltransferase MLL3: KMT2C; [histone H3]-lysine4 N-trimethyltransferase MLL5: KMT2E; [histone H3]-lysine9 N-trimethyltransferase SUV39H: SUV39H2, SUV39H1; [histone H3]-lysine9 N-trimethyltransferase EHMT: EHMT2, EHMT1; [histone H3]-N6,N6-dimethyl-lysine9 N-methyltransferase: SETDB1 (123787733); [histone H3]-lysine4 N-trimethyltransferase SETD1: SETD1B, SETD1A; [histone H3]-lysine36 N-trimethyltransferase: SETD2; [histone H3]-lysine36 N-dimethyltransferase NSD2: NSD2; [histone H3]-lysine4 N-dimethyltransferase / [histone H3]-lysine27 N-dimethyltransferase: NSD3; [histone H3]-lysine4/36 N-trimethyltransferase SMYD: SMYD2, SMYD3, SMYD1; [histone H3]-lysine79 N-trimethyltransferase: DOT1L; [histone H3]-lysine27 N-trimethyltransferase EZH2: EZH2; [histone H3]-lysine9 N-trimethyltransferase PRDM2: PRDM2; [histone H3]-lysine4 N-trimethyltransferase MLL4: KMT2B; [histone H3]-lysine36 N-dimethyltransferase NSD1: NSD1; [histone H3]-lysine27 N-trimethyltransferase EZH1: EZH1; [histone H3]-lysine9 N-trimethyltransferase SETDB2: PHF11; calmodulin-lysine N-methyltransferase: CAMKMT; [histone H3]-lysine4 N-trimethyltransferase PRDM7/9: PRDM7.
N6,N6,N6-Trimethyl-L-lysine => (3S)-3-Hydroxy-N6,N6,N6-trimethyl-L-lysine. N6,N6,N6-Trimethyl-L-lysine + 2-Oxoglutarate + Oxygen <=> (3S)-3-Hydroxy-N6,N6,N6-trimethyl-L-lysine + Succinate + CO2 (R03451, EC 1.14.11.8). Catalysed by trimethyllysine dioxygenase: TMLHE (123786646).
4-Trimethylammoniobutanal => 4-Trimethylammoniobutanoate. 4-Trimethylammoniobutanal + NAD+ + H2O <=> 4-Trimethylammoniobutanoate + NADH + H+ (R03283, EC 1.2.1.3, 1.2.1.47). Catalysed by aldehyde dehydrogenase (NAD+): ALDH16A1 (123776301), ALDH2 (123778961), ALDH3A2 (123779704), ALDH1B1 (123781178); aldehyde dehydrogenase family 9 member A1: ALDH9A1 (123800139); aldehyde dehydrogenase family 7 member A1: ALDH7A1.
4-Trimethylammoniobutanoate => Carnitine. 4-Trimethylammoniobutanoate + 2-Oxoglutarate + Oxygen <=> Carnitine + Succinate + CO2 (R02397, EC 1.14.11.1). Catalysed by gamma-butyrobetaine dioxygenase: BBOX1 (123799471).

[Modules complete in this genome]
Lysine degradation, lysine => saccharopine => acetoacetyl-CoA (M00032)
